Mycoplasmopsis agalactiae GA572
===============================

Carbohydrate-active enzymes of this genome, by CAZy family (locus or protein name [GenBank protein]).
Taxonomy ID: 2110
Lineage: cellular organisms; Bacteria; Bacillati; Mycoplasmatota; Mycoplasmoidales; Metamycoplasmataceae; Mycoplasmopsis
GlycosylTransferases (GT) in 3 proteins

GT2 (3): V3320_02595 [WVU89961.1]; V3320_00310 [WVU90284.1]; V3320_01640 [WVU90525.1]